KBase model GCF_000969645.2: D-Alanine metabolism
Organism: Janthinobacterium sp. B9-8
3 reactions and 2 genes.
The model file names no subsystems; reactions are grouped by the subsystem or pathway that their identifiers have in BiGG, VMH, KEGG or MetaCyc, so a group may be only a fragment of its pathway.

- L-Alanine <=> D-Alanine in the cytosol. alanine racemase (EC 5.1.1.1), encoded by VN23_RS01265.
- 2-Oxoglutarate + D-Alanine <=> Pyruvate + D-Glutamate in the cytosol. D-Alanine:2-oxoglutarate aminotransferase (EC 2.6.1.21), encoded by VN23_RS00100.
- ATP + 2 D-Alanine => ADP + Phosphate + H+ + Ala-Ala in the cytosol. D-AlanineD-Alanine ligase (ADP-forming) (EC 6.3.2.4), no gene assigned.